L-valine degradation in Nocardia terpenica

Class: Amino-acid degradation. Proteins placed by automatic annotation (unreviewed entries).

Member: 3-hydroxyisobutyrate dehydrogenase (EC 1.1.1.31). Genes: AWN90_17065 (A0A164PSM6)
  3-hydroxy-2-methylpropanoate + NAD(+) = 2-methyl-3-oxopropanoate + NADH + H(+) [RHEA:17681]
